Organism: Peribacillus asahii. Proteins placed by automatic annotation (unreviewed entries).

Sub-pathway: (S)-allantoin from urate
Step 3 of 3: 2-oxo-4-hydroxy-4-carboxy-5-ureidoimidazoline decarboxylase (EC 4.1.1.97). Genes: uraD (D1953_09825, A0A398B7F8)
  5-hydroxy-2-oxo-4-ureido-2,5-dihydro-1H-imidazole-5-carboxylate + H(+) = (S)-allantoin + CO2 [RHEA:26301]

Pathway: urate degradation (purine metabolism) in Peribacillus asahii.
